Organism: Carica papaya
Source: MapMan bin assignment (PLAZA 5.0)

P-aminobenzoate biosynthesis (3):
Cpa.g.sc48.18, Cpa.g.sc53.70, Cpa.g.sc131.90

Pterin biosynthesis (2):
Cpa.g.sc104.4, Cpa.g.sc8.124

Bifunctional dihydropterin diphosphokinase and dihydropteroate synthase (1):
Cpa.g.sc1.153

Dihydrofolate synthetase (1):
Cpa.g.sc3.50

Dihydrofolate reductase (1):
Cpa.g.sc106.15

Folyl-polyglutamate synthetase (2):
Cpa.g.sc776.1 Cpa.g.sc120.13

(THF) interconversions (7):
Cpa.g.sc9.233, Cpa.g.sc203.7, Cpa.g.sc0.4, Cpa.g.sc169.41, Cpa.g.sc49.98, Cpa.g.sc18.223, Cpa.g.sc119.97

Gamma-glutamyl hydrolase (1):
Cpa.g.sc77.51

Deformylase (1):
Cpa.g.sc29.176

MapMan bin: Coenzyme metabolism > tetrahydrofolate metabolism
Identifier: 7.5
Parent bin: Coenzyme metabolism
Child terms with annotated genes: Coenzyme metabolism > tetrahydrofolate metabolism > p-aminobenzoate biosynthesis (3); Coenzyme metabolism > tetrahydrofolate metabolism > pterin biosynthesis (2); Coenzyme metabolism > tetrahydrofolate metabolism > bifunctional dihydropterin diphosphokinase and dihydropteroate synthase (1); Coenzyme metabolism > tetrahydrofolate metabolism > dihydrofolate synthetase (1); Coenzyme metabolism > tetrahydrofolate metabolism > dihydrofolate reductase (1); Coenzyme metabolism > tetrahydrofolate metabolism > folyl-polyglutamate synthetase (2); Coenzyme metabolism > tetrahydrofolate metabolism > tetrahydrofolate (THF) interconversions (7); Coenzyme metabolism > tetrahydrofolate metabolism > gamma-glutamyl hydrolase (GGH) (1); Coenzyme metabolism > tetrahydrofolate metabolism > tetrahydrofolate deformylase (PURU) (1)
